A KEGG organism pathway
Organism: Pseudomonas mosselii (Prokaryotes > Bacteria > other Gammaproteobacteria > Pseudomonas)
Genes are placed on KEGG's reference pathway by orthology. The organism may not use every step.
Only part of this genome's gene assignments is listed here.

[Genes]
  gspH (CLJ08_18325): general secretion pathway protein H [K02457]
  gspH (CLJ08_26220): general secretion pathway protein H [K02457]
  secD (CLJ08_08335): preprotein translocase subunit SecD [K03072]
  secF (CLJ08_08330): preprotein translocase subunit SecF [K03074]
  CLJ08_14400: signal recognition particle-docking protein FtsY [K03110]
  tatA (CLJ08_10645): twin-arginine translocase TatA/TatE family subunit [K03116]
  tatC (CLJ08_10655): sec-independent protein translocase protein TatC [K03118]
  tatC (CLJ08_18270): sec-independent protein translocase protein TatC [K03118]
  CLJ08_12460: hemolysin secretion protein D [K11003]
  CLJ08_12455: type I secretion system permease/ATPase [K11004]
  icmF (CLJ08_14235): type VI secretion system protein ImpL [K11891]
  icmF (CLJ08_22965): type VI secretion system protein ImpL [K11891]
  clpV (CLJ08_14165): type VI secretion system protein VasG [K11907]
  CLJ08_14245: serine/threonine-protein phosphatase [K11915; EC 3.1.3.16]
  CLJ08_10185: channel protein TolC [K12340]
  CLJ08_12450: channel protein TolC [K12340]
  CLJ08_20755: channel protein TolC [K12340]

This pathway is Bacterial secretion system - Pseudomonas mosselii.
KEGG pathway pmol03070
Class: Environmental Information Processing > Membrane transport
